Predicted complex FILIP1-STRIP2
Organism: Homo sapiens
Complex Portal accession: CPX-19095

Components:
FILIP1 (Filamin-A-interacting protein 1, UniProt Q7Z7B0)
STRIP2 (Striatin-interacting protein 2, UniProt Q9ULQ0)

hu.MAP: huMAP3_00316.1
Evidence: machine learning method evidence used in automatic assertion (ECO:0008004)